Phospholipid metabolism in Companilactobacillus versmoldensis DSM 14857 = KCTC 3814

Class: Lipid metabolism. Proteins placed by automatic annotation (unreviewed entries).

Member: acyl phosphate:glycerol-3-phosphate acyltransferase (EC 2.3.1.275). Genes: plsY (FC27_GL000754, A0A0R1SIC7)
  an acyl phosphate + sn-glycerol 3-phosphate = a 1-acyl-sn-glycero-3-phosphate + phosphate [RHEA:34075]
Member: phosphate acyltransferase (EC 2.3.1.274). Genes: plsX (FC27_GL000093, A0A0R1SG68)
  a fatty acyl-[ACP] + phosphate = an acyl phosphate + holo-[ACP] [RHEA:42292]
